# RNA processing > RNA surveillance > exosome complex > associated co-factor activities > exoribonuclease (Dis3/RRP44)

Organism: Micromonas commoda
Source: MapMan bin assignment (PLAZA 5.0)

Genes assigned to this bin (1):
- MCO02G146

Identifier: 16.4.1.2.2
Parent bin: RNA processing > RNA surveillance > exosome complex > associated co-factor activities
